Intracellular auxin transport

Organism: Vigna radiata
Source: Plant Reactome R-VRA-8868949; GO: obsolete auxin homeostasis (GO:0010252)

Inferred computationally, by protein orthology, from the curated rice pathway; names of forms and residue numbers follow that pathway's proteins.

Part of: Auxin transport

Steps (the source gives no order):

1. PIN LIKES mediated auxin transport from endoplasmic reticulum to cytosol
Reaction: IAA [endoplasmic reticulum lumen] => IAA [cytosol]
Catalysed by: PILS homolog auxin transporter [endoplasmic reticulum membrane], auxin transmembrane transporter activity
Where:
  IAA = indole-3-acetic acid
  PILS homolog auxin transporter = any of Homologues of PILS1, LOC106776487, LOC106758182, Homologues of PILS7a
  Homologues of PILS1 = any of LOC106776318, LOC106765781, LOC106767916, LOC106771591
  Homologues of PILS7a = any of LOC106765951, LOC106777110

2. IAA transport from vacuolar lumen to cytoplasm: WAT1 mediated
Reaction: IAA [plant-type vacuole lumen] => IAA [cytosol]
Catalysed by: Homologues of WAT1 homolog [plant-type vacuole membrane], auxin transmembrane transporter activity
Where:
  Homologues of WAT1 homolog = any of LOC106765245, LOC106762799

Genes (10): LOC106758182, LOC106762799, LOC106765245, LOC106765781, LOC106765951, LOC106767916, LOC106771591, LOC106776318, LOC106776487, LOC106777110